Mureine biosynthesis in Geoalkalibacter subterraneus Red1

Genome GCF_000827125.1 (Thermodesulfobacteriota); 11 of 11 orthologous groups present.

- MurA, UDP-N-acetylglucosamine enolpyruvyl transferase (COG0766; EC 2.5.1.7): GSUB_RS02515 (WP_040199047.1, 417 aa)
- MurB, UDP-N-acetylmuramate dehydrogenase (COG0812; 1.3.1.98): GSUB_RS13500 (WP_040201265.1, 331 aa)
- MurC, UDP-N-acetylmuramate-alanine ligase (COG0773; EC 6.3.2.8): GSUB_RS12985 (WP_040201158.1, 459 aa)
- MurD, UDP-N-acetylmuramoylalanine-D-glutamate ligase (COG0771; EC 6.3.2.9): GSUB_RS13000 (WP_040201162.1, 455 aa)
- MurE, UDP-N-acetylmuramyl tripeptide synthase (COG0769; EC 6.3.2.13): GSUB_RS13015 (WP_235269836.1, 506 aa)
- MurF, UDP-N-acetylmuramyl pentapeptide synthase (COG0770; EC 6.3.2.10): GSUB_RS13010 (WP_040201165.1, 465 aa)
- Rfe, UDP-N-acetylmuramyl pentapeptide phosphotransferase/UDP-N-acetylglucosamine-1-phosphate transferase (COG0472; EC 2.7.8.13): GSUB_RS13005 (WP_040201164.1, 358 aa)
- MurG, UDP-N-acetylglucosamine:LPS N-acetylglucosamine transferase (COG0707; EC 2.4.1.227): GSUB_RS01850 (WP_040198945.1, 366 aa), GSUB_RS12990 (WP_040201159.1, 358 aa)
- MurI, Glutamate racemase (COG0796; EC 5.1.1.3): GSUB_RS02790 (WP_235269897.1, 266 aa)
- DdlA, D-alanine-D-alanine ligase (COG1181; EC 6.3.2.4): GSUB_RS01970 (WP_040198962.1, 360 aa), GSUB_RS01975 (WP_052464380.1, 336 aa), GSUB_RS12980 (WP_040201157.1, 308 aa)
- Alr, Alanine racemase (COG0787; EC 5.1.1.1): GSUB_RS13230 (WP_040201206.1, 373 aa)
